Organism: Entomomonas moraniae. Proteins placed by automatic annotation (unreviewed entries).

Other members. Genes: DM558_11785 (A0A3Q9JM85)

Pathway: alginate biosynthesis (glycan biosynthesis) in Entomomonas moraniae.
